Polynucleobacter sp. MWH-P3-07-1
================================

Carbohydrate-active enzymes of this genome, by CAZy family (locus or protein name [GenBank protein]).
Taxonomy ID: 1743173
Lineage: cellular organisms; Bacteria; Pseudomonadati; Pseudomonadota; Betaproteobacteria; Burkholderiales; Burkholderiaceae; Polynucleobacter; unclassified Polynucleobacter
Glycoside Hydrolases (GH) in 7 proteins; GlycosylTransferases (GT) in 34 proteins; Carbohydrate Esterases (CE) in 1 proteins; Carbohydrate-Binding Modules (CBM) in 1 proteins

GH3
  ICU98_06235 (NagZ) [QWD83031.1]
GH23
  ICU98_05360 [QWD84406.1]
  ICU98_08410 [QWD84446.1]
  ICU98_01885 [QWD83848.1]
GH33
  ICU98_06050 [QWD82997.1]
GH102
  ICU98_00795 [QWD83647.1]
GH103
  ICU98_06475 [QWD83077.1]
GT2
  ICU98_02305 [QWD83927.1]
  ICU98_01675 [QWD83810.1]
  ICU98_01620 [QWD83800.1]
  ICU98_08690 (fragment) [QWD83484.1]
  ICU98_02310 [QWD83928.1]
  ICU98_07610 [QWD83287.1]
  ICU98_06130 [QWD83013.1]
  ICU98_01695 [QWD83814.1]
  ICU98_01300 (fragment) [QWD83740.1]
  ICU98_01770 [QWD83828.1]
GT4
  ICU98_01700 [QWD83815.1]
  ICU98_05215 [QWD82857.1]
  ICU98_01685 [QWD83812.1]
GT9
  ICU98_02300 [QWD83926.1]
  ICU98_01345 (WaaC) [QWD83748.1]
  ICU98_07590 (WaaF) [QWD83284.1]
  ICU98_03430 [QWD84124.1]
GT10
  ICU98_01310 [QWD83742.1]
GT11
  ICU98_01690 [QWD83813.1]
GT19
  ICU98_03250 (LpxB) [QWD84093.1]
GT25
  ICU98_01290 [QWD83738.1]
GT28
  ICU98_00880 (MurG) [QWD84326.1]
GT30
  ICU98_07470 [QWD84434.1]
GT41
  ICU98_07505 [QWD83267.1]
  ICU98_07615 [QWD83288.1]
  ICU98_08675 [QWD83481.1]
GT51
  ICU98_00490 [QWD83594.1]
  ICU98_01140 (MtgA) [QWD83710.1]
GT83
  ICU98_06120 [QWD83011.1]
GT102
  ICU98_08695 [QWD83485.1]
GT104
  ICU98_06225 (EarP) [QWD83029.1]
GT119
  ICU98_08540 (RodA) [QWD83456.1]
  ICU98_00875 (FtsW) [QWD83663.1]
GTnc
  ICU98_01280 [QWD83736.1]
CE11
  ICU98_00915 [QWD83670.1]
CBM50
  ICU98_03800 [QWD84192.1]